Isopentenyl diphosphate biosynthesis via DXP pathway in Edwardsiella tarda FL6-60

Class: Isoprenoid biosynthesis. Proteins placed by automatic annotation (unreviewed entries).

Sub-pathway: isopentenyl diphosphate from 1-deoxy-D-xylulose 5-phosphate
Step 1 of 6: 1-deoxy-D-xylulose-5-phosphate reductoisomerase (EC 1.1.1.267). Genes: dxr (ETAF_0683, A0A0H3DQG5)
  2-C-methyl-D-erythritol 4-phosphate + NADP(+) = 1-deoxy-D-xylulose 5-phosphate + NADPH + H(+) [RHEA:13717]
Step 2 of 6: 2-C-methyl-D-erythritol 4-phosphate cytidylyltransferase (EC 2.7.7.60). Genes: ispD (ETAF_2615, A0A0H3DTX9)
  2-C-methyl-D-erythritol 4-phosphate + CTP + H(+) = 4-CDP-2-C-methyl-D-erythritol + diphosphate [RHEA:13429]
Step 3 of 6: 4-(cytidine 5'-diphospho)-2-C-methyl-D-erythritol kinase (EC 2.7.1.148). Genes: ispE (ETAF_1299, A0A0H3DPX4)
  4-CDP-2-C-methyl-D-erythritol + ATP = 4-CDP-2-C-methyl-D-erythritol 2-phosphate + ADP + H(+) [RHEA:18437]
Step 4 of 6: 2-C-methyl-D-erythritol 2,4-cyclodiphosphate synthase (EC 4.6.1.12). Genes: ispF (ETAF_2614, A0A0H3DT88)
  4-CDP-2-C-methyl-D-erythritol 2-phosphate = 2-C-methyl-D-erythritol 2,4-cyclic diphosphate + CMP [RHEA:23864]
Step 5 of 6: (E)-4-hydroxy-3-methylbut-2-enyl-diphosphate synthase (flavodoxin) (EC 1.17.7.3). Genes: ispG (ETAF_2541, A0A0H3DVI8)
  (2E)-4-hydroxy-3-methylbut-2-enyl diphosphate + oxidized [flavodoxin] + H2O + 2 H(+) = 2-C-methyl-D-erythritol 2,4-cyclic diphosphate + reduced [flavodoxin] [RHEA:43604]
Step 6 of 6: 4-hydroxy-3-methylbut-2-enyl diphosphate reductase (EC 1.17.7.4). Genes: ispH (ETAF_0533, A0A0H3DRM0)
  dimethylallyl diphosphate + 2 oxidized [2Fe-2S]-[ferredoxin] + H2O = (2E)-4-hydroxy-3-methylbut-2-enyl diphosphate + 2 reduced [2Fe-2S]-[ferredoxin] + 2 H(+) [RHEA:24825]
  isopentenyl diphosphate + 2 oxidized [2Fe-2S]-[ferredoxin] + H2O = (2E)-4-hydroxy-3-methylbut-2-enyl diphosphate + 2 reduced [2Fe-2S]-[ferredoxin] + 2 H(+) [RHEA:24488]
